AGORA2 Proteus vulgaris FDAARGOS 366: Tetrahydrobiopterin metabolism
Organism: Proteus vulgaris FDAARGOS 366
3 reactions and 2 genes.
Reactions are grouped by the subsystem they have in other AGORA2 strains.

reaction | equation | compartment | EC | gene rule | PMID
6, 7-Dihydropteridine Reductase | 6,7-dihydrobiopterin + H+ + NADH => NAD+ + 5,6,7,8-tetrahydrobiopterin | cytoplasm | 1.5.1.34 | Proteus_vulgaris_FDAARGOS_366__.RAST.CDS.3292 | -
GTP Cyclohydrolase I | GTP + H2O => 7,8-dihydroneopterin 3-triphosphate(4-) + Formate + H+ | cytoplasm | 3.5.4.16 | Proteus_vulgaris_FDAARGOS_366__.RAST.CDS.3309 | -
NADPH:6, 7-Dihydropteridine Oxidoreductase Ec:1.5.1.34 | 6,7-dihydrobiopterin + H+ + NADPH => NADP+ + 5,6,7,8-tetrahydrobiopterin | cytoplasm | - | Proteus_vulgaris_FDAARGOS_366__.RAST.CDS.3292 | -